A KEGG organism pathway
Organism: Methanosarcina horonobensis (Prokaryotes > Archaea > Methanobacteriota > Methanosarcina)
Derived from the reference map by orthology, which does not show that the pathway is active here.

## Reactions
  Formaldehyde => Formate. Formaldehyde + NAD+ + H2O <=> Formate + NADH + H+ (R00604, EC 1.2.1.46). Catalysed by glutathione-independent formaldehyde dehydrogenase: MSHOH_0659.
  trans-3-Chloro-2-propene-1-ol => trans-3-Chloroallyl aldehyde. trans-3-Chloro-2-propene-1-ol + NAD+ <=> trans-3-Chloroallyl aldehyde + NADH + H+ (R05233, EC 1.1.1.1). Catalysed by alcohol dehydrogenase: MSHOH_1653.
  cis-3-Chloro-2-propene-1-ol => cis-3-Chloroallyl aldehyde. cis-3-Chloro-2-propene-1-ol + NAD+ <=> cis-3-Chloroallyl aldehyde + NADH + H+ (R05234, EC 1.1.1.1). Catalysed by alcohol dehydrogenase: MSHOH_1653.
  Acetylene => Ethylene. Acetylene + Reduced ferredoxin + 2 H+ + ATP + H2O <=> Ethylene + Oxidized ferredoxin + ADP + Orthophosphate (R05496, EC 1.18.6.1). Catalysed by nitrogenase molybdenum-iron protein alpha chain: MSHOH_0702; nitrogenase iron protein NifH: MSHOH_0705; nitrogenase molybdenum-iron protein beta chain: MSHOH_0701.

## Compounds on the reference map, across all species
CO2; Acetyl-CoA; Glyoxylate; Formate; Formaldehyde; Acetaldehyde; Glycolate; Oxalate; 3-Oxopropanoate; CO; Ethylene glycol; Acetylene; Dichloromethane; Ethylene; Ethylene oxide; trans-1,3-Dichloropropene; cis-1,3-Dichloropropene; trans-3-Chloro-2-propene-1-ol; cis-3-Chloro-2-propene-1-ol; trans-3-Chloroallyl aldehyde; trans-3-Chloroacrylic acid; cis-3-Chloroacrylic acid; 1,2-Dichloroethane; 2-Chloroethanol; Chloroacetaldehyde; Chloroacetic acid; Tetrachloroethene; Trichloroethene; trans-1,2-Dichloroethene; cis-1,2-Dichloroethene; Vinyl chloride; Trichloroethanol; TCE epoxide; Dichloroacetate; Trichloroacetate; Chloral; cis-3-Chloroallyl aldehyde; 1,1,1-Trichloroethane; 1,1-Dichloroethane; Chloroethane; Chloroethylene oxide; 2-Hydroxyethyl-CoM; 2-Chloro-2-hydroxyethyl-CoM

Name of this pathway: Chloroalkane and chloroalkene degradation - Methanosarcina horonobensis
KEGG pathway mhor00625
Class: Metabolism > Xenobiotics biodegradation and metabolism

## Related pathways
  Pyruvate metabolism; Glyoxylate and dicarboxylate metabolism; Methane metabolism
